L-histidine degradation into L-glutamate in Streptomyces vinaceus

Class: Amino-acid degradation. Proteins placed by automatic annotation (unreviewed entries).

Sub-pathway: N-formimidoyl-L-glutamate from L-histidine
Step 1 of 3: histidine ammonia-lyase (EC 4.3.1.3). Genes: hutH (CP980_12820, A0A5J6J5S2)
  L-histidine = trans-urocanate + NH4(+) [RHEA:21232]
Step 2 of 3: urocanate hydratase (EC 4.2.1.49). Genes: hutU (CP980_20365, A0A5J6J8B9)
  4-imidazolone-5-propanoate = trans-urocanate + H2O [RHEA:13101]
Step 3 of 3: imidazolonepropionase (EC 3.5.2.7). Genes: hutI (CP980_20380, A0A5J6JBT3)
  4-imidazolone-5-propanoate + H2O = N-formimidoyl-L-glutamate [RHEA:23660]
